Pathway: Cobalamin transport and metabolism - Vulgatibacter incomptus
KEGG pathway vin04980
Organism: Vulgatibacter incomptus (Prokaryotes > Bacteria > Myxococcota > Vulgatibacter)
Genes are placed on KEGG's reference pathway by orthology. The organism may not use every step.
Class: Organismal Systems > Digestive system

## Interactions and regulation (reference wiring, genes placed by orthology)
- AKJ08_0502 [MMAB] activates Cob(II)alamin by binding.
- Cobamide coenzyme activates AKJ08_0131 [MUT]/AKJ08_0132 [MUT].
- Cobamide coenzyme binds AKJ08_0133 [MMAA]/AKJ08_1347 [MMAA].
- AKJ08_0133 [MMAA]/AKJ08_1347 [MMAA] binds AKJ08_0131 [MUT]/AKJ08_0132 [MUT].
- Hydroxocobalamin/Cyanocobalamin/Methylcobalamin activates AKJ08_2395 [MMACHC] by binding.

## Genes
- AKJ08_2395: Ferredoxin [K14618; EC 1.16.1.6, 2.5.1.151]
- AKJ08_0502: ATP:Cob(I)alamin adenosyltransferase [K00798; EC 2.5.1.17]
- AKJ08_0133: putative periplasmic protein kinase ArgK [K07588; EC 3.6.5.-]
- AKJ08_1347: putative periplasmic protein kinase ArgK [K07588; EC 3.6.5.-]
- AKJ08_0131: Methylmalonyl-CoA mutase [K01847; EC 5.4.99.2]
- AKJ08_0132: Methylmalonyl-CoA mutase [K01847; EC 5.4.99.2]
